Organism: Triatoma infestans. Proteins placed by automatic annotation (unreviewed entries).

Sub-pathway: UDP-alpha-D-glucuronate from UDP-alpha-D-glucose
Step 1 of 1: UDP-glucose 6-dehydrogenase (EC 1.1.1.22). Genes: A0A023F4G4
  UDP-alpha-D-glucose + 2 NAD(+) + H2O = UDP-alpha-D-glucuronate + 2 NADH + 3 H(+) [RHEA:23596]

Pathway: UDP-alpha-D-glucuronate biosynthesis (nucleotide-sugar biosynthesis) in Triatoma infestans.
